Organism: Marchantia polymorpha
Source: MapMan bin assignment (MapMan store resource 538)

Importomer system (12):
mapoly0029s0064, mapoly0029s0150, mapoly0030s0014, mapoly0037s0036, mapoly0037s0074, mapoly0052s0120, mapoly0064s0022, mapoly0080s0067, mapoly0082s0059, mapoly0097s0077, mapoly0102s0017, mapoly0173s0010

MapMan bin: Protein translocation > peroxisome
Identifier: 23.4
Parent bin: Protein translocation
Child terms with annotated genes: Protein translocation > peroxisome > importomer translocation system (12)
